IAA biosynthesis I

Organism: Glycine max
Source: Plant Reactome R-GMA-1119486; GO: obsolete indoleacetic acid biosynthetic process via tryptophan (GO:0009848)

Inferred computationally, by protein orthology, from the curated rice pathway; names of forms and residue numbers follow that pathway's proteins.

Parent pathway: Hormone signaling, transport, and metabolism

Steps, following the curated links (steps without a link are placed after those that make their inputs):

1. L-tryptophan+NADPH+O2->indole-3-acetaldoxime+CO2+NADP++H2O
Inputs: L-Trp + NADPH + H+ + O2
Outputs: indole-3-acetaldoxime + CO2 + NADP+ + H2O
Compartment: cytosol
Catalysed by: Homologues of Tryptophan monooxygenase (LOC_OS04G08828.1), tryptophan N-monooxygenase activity (EC 1.14.14.156)
Where:
  L-Trp = L-tryptophan zwitterion
  indole-3-acetaldoxime = indol-3-ylacetaldehyde oxime
  Homologues of Tryptophan monooxygenase (LOC_OS04G08828.1) = any of LOC100785254, LOC100809902, LOC100786887, GLYMA_18G052200, LOC100787378, LOC100779934
Next: step 2, step 6

2. indole-3-acetaldoxime->indole-3-acetonitrile+H2O
Inputs: indole-3-acetaldoxime
Outputs: indole-3-acetonitrile + H2O
Compartment: cytosol
Catalysed by: Homologues of Indole-3-acetaldoxime dehydratase (LOC_OS01G12750.1), indoleacetaldoxime dehydratase activity (EC 4.8.1.3)
Where:
  Homologues of Indole-3-acetaldoxime dehydratase (LOC_OS01G12750.1) = any of GLYMA_17G125300, LOC100803922, CYP71A10, LOC100781909, GLYMA_05G042500, LOC100785621, LOC100792382
Next: step 3

3. indole-3-acetonitrile+H2O->ammonia+indole-3-acetate
Inputs: indole-3-acetonitrile + H2O
Outputs: NH3 + IAA
Compartment: cytosol
Catalysed by: Homologues of Indole-3-acetonitrile nitrilase (LOC_OS02G42330.1), nitrilase activity (EC 3.5.5.1)
Where:
  IAA = indole-3-acetic acid
  Homologues of Indole-3-acetonitrile nitrilase (LOC_OS02G42330.1) = any of LOC100810230, GLYMA_11G180900

4. Aromatic-L-amino-acid decarboxylase
Inputs: L-Trp
Outputs: CO2 + tryptamine
Compartment: cytosol
Catalysed by: Tryptophan decarboxylase, aromatic-L-amino-acid decarboxylase activity (EC 4.1.1.28)
Where:
  Tryptophan decarboxylase = any of Homologues of Tryptophan decarboxylase (LOC_OS05G43510.1), LOC100791074
  Homologues of Tryptophan decarboxylase (LOC_OS05G43510.1) = any of LOC100802993, LOC100795274, LOC100787822
Next: step 5, step 7
Leads on, in another pathway, to: Strictosidine synthase (in Secologanin and strictosidine biosynthesis)

5. tryptamine+H2O+O2->ammonia+indole acetaldehyde+H2O2
Inputs: tryptamine + H2O + O2
Outputs: NH3 + indole acetaldehyde + H2O2
Compartment: cytosol
Catalysed by: Homologues of Amine oxidase, primary methylamine oxidase activity (EC 1.4.3.21)
Where:
  indole acetaldehyde = indol-3-ylacetaldehyde
  Homologues of Amine oxidase = any of LOC100799555, LOC100817473, LOC100800090, DAO, LOC100819571, LOC100802062
Next: step 6

6. Indole-3-acetaldehyde oxidase
Inputs: indole acetaldehyde + O2 + H2O
Outputs: IAA + H2O2
Compartment: cytosol
Catalysed by: Homologues of Indole-3-acetaldehyde oxidase (LOC_OS07G18120.1), indole-3-acetaldehyde oxidase activity (EC 1.2.3.7)
Where:
  Homologues of Indole-3-acetaldehyde oxidase (LOC_OS07G18120.1) = any of LOC100812604, LOC100781659, LOC100781113

7. tryptamine+O2+NADPH->N-hydroxyl-tryptamine+H2O+NADP+
Inputs: tryptamine + O2 + NADPH + H+
Outputs: N-hydroxyl-tryptamine + H2O + NADP+
Compartment: cytosol
Catalysed by: YUCCA like, oxidoreductase activity, acting on paired donors, with incorporation or reduction of molecular oxygen, NAD(P)H as one donor, and incorporation of one atom of oxygen (EC 1.14.13)
Where:
  YUCCA like = any of Homologues of YUCCA like (LOC_OS01G45760.1), Homologues of flavin monooxygenase (LOC_OS01G53200.1)
  Homologues of YUCCA like (LOC_OS01G45760.1) = any of GLYMA_14G128200, LOC100798781, LOC100789347, LOC100793803
  Homologues of flavin monooxygenase (LOC_OS01G53200.1) = any of LOC100776106, LOC100799546, LOC100804746, LOC100780917, LOC100783701, YUC2A, LOC100791507, LOC100808651

8. Tryptophan aminotransferase
Inputs: 2OG + L-Trp
Outputs: L-Glu + indole-3-pyruvate
Compartment: cytosol
Catalysed by: Homologues of Tryptophan aminotransferase (LOC_OS05G07720.1), L-tryptophan:2-oxoglutarate transaminase activity (EC 2.6.1.27)
Where:
  2OG = 2-oxoglutarate(2-)
  L-Glu = L-glutamate(1-)
  indole-3-pyruvate = 3-(indol-3-yl)pyruvic acid
  Homologues of Tryptophan aminotransferase (LOC_OS05G07720.1) = any of LOC100803246, LOC100777098, LOC100820582, LOC100818522, LOC100807013, LOC100801447

9. indole-3-pyruvate+O2+NADPH+H+->indole-3-acetate+CO2+NADP++H2O
Inputs: indole-3-pyruvate + O2 + NADPH + H+
Outputs: IAA + CO2 + NADP+ + H2O
Compartment: cytosol

Members (46): CYP71A10, DAO, GLYMA_05G042500, GLYMA_11G180900, GLYMA_14G128200, GLYMA_17G125300, GLYMA_18G052200, LOC100776106, LOC100777098, LOC100779934, LOC100780917, LOC100781113, LOC100781659, LOC100781909, LOC100783701, LOC100785254, LOC100785621, LOC100786887, LOC100787378, LOC100787822, LOC100789347, LOC100791074, LOC100791507, LOC100792382, LOC100793803, LOC100795274, LOC100798781, LOC100799546, LOC100799555, LOC100800090, LOC100801447, LOC100802062, LOC100802993, LOC100803246, LOC100803922, LOC100804746, LOC100807013, LOC100808651, LOC100809902, LOC100810230, LOC100812604, LOC100817473, LOC100818522, LOC100819571, LOC100820582, YUC2A